RNA biosynthesis > RNA polymerase II-dependent transcription > transcription co-activation > MEDIATOR complex > tail module > component MED3/MED27
Erigeron canadensis, MapMan bin assignment (PLAZA 5.0)

Identifier: 15.3.4.4.3.2
Parent bin: RNA biosynthesis > RNA polymerase II-dependent transcription > transcription co-activation > MEDIATOR complex > tail module

Genes assigned to this bin (1):
- ECA234G1824
